ecMitoYeast_batch_w_carriers (mitoYeast-GEM): Glycerophospholipid metabolism (part 6 of 9)
Organism: Saccharomyces cerevisiae S288C
1018 reactions and 41 genes.

612. MLCL (2-16:1, 3-18:0, 4-16:1):PC (1-16:1, 2-16:1) acyltransferase, mitochondrial membrane (No1)
   monolysocardiolipin (2-16:1, 3-18:0, 4-16:1) + phosphatidylcholine (1-16:1, 2-16:1) + 8.2305e-06 holo_prot_Q06510 => cardiolipin (1-16:1, 2-16:1, 3-18:0, 4-16:1) + 1-acylglycerophosphocholine (16:1)  (mitochondrial membrane)
   Genes: TAZ1 [YPR140W]

613. MLCL (2-16:1, 3-18:0, 4-16:1):PC (1-16:1, 2-16:1) acyltransferase, mitochondrial membrane (reversible) (No1)
   cardiolipin (1-16:1, 2-16:1, 3-18:0, 4-16:1) + 1-acylglycerophosphocholine (16:1) + 8.2305e-06 holo_prot_Q06510 => monolysocardiolipin (2-16:1, 3-18:0, 4-16:1) + phosphatidylcholine (1-16:1, 2-16:1)  (mitochondrial membrane)
   Genes: TAZ1 [YPR140W]

614. MLCL (2-16:1, 3-18:0, 4-16:1):PC (1-18:0, 2-16:1) acyltransferase, mitochondrial membrane (No1)
   monolysocardiolipin (2-16:1, 3-18:0, 4-16:1) + phosphatidylcholine (1-18:0, 2-16:1) + 8.2305e-06 holo_prot_Q06510 => cardiolipin (1-16:1, 2-16:1, 3-18:0, 4-16:1) + 1-acylglycerophosphocholine (18:0)  (mitochondrial membrane)
   Genes: TAZ1 [YPR140W]

615. MLCL (2-16:1, 3-18:0, 4-16:1):PC (1-18:0, 2-16:1) acyltransferase, mitochondrial membrane (reversible) (No1)
   cardiolipin (1-16:1, 2-16:1, 3-18:0, 4-16:1) + 1-acylglycerophosphocholine (18:0) + 8.2305e-06 holo_prot_Q06510 => monolysocardiolipin (2-16:1, 3-18:0, 4-16:1) + phosphatidylcholine (1-18:0, 2-16:1)  (mitochondrial membrane)
   Genes: TAZ1 [YPR140W]

616. MLCL (2-16:1, 3-18:0, 4-16:1):PC (1-18:1, 2-16:1) acyltransferase, mitochondrial membrane (No1)
   monolysocardiolipin (2-16:1, 3-18:0, 4-16:1) + phosphatidylcholine (1-18:1, 2-16:1) + 8.2305e-06 holo_prot_Q06510 => cardiolipin (1-16:1, 2-16:1, 3-18:0, 4-16:1) + 1-acylglycerophosphocholine (18:1)  (mitochondrial membrane)
   Genes: TAZ1 [YPR140W]

617. MLCL (2-16:1, 3-18:0, 4-16:1):PC (1-18:1, 2-16:1) acyltransferase, mitochondrial membrane (reversible) (No1)
   cardiolipin (1-16:1, 2-16:1, 3-18:0, 4-16:1) + 1-acylglycerophosphocholine (18:1) + 8.2305e-06 holo_prot_Q06510 => monolysocardiolipin (2-16:1, 3-18:0, 4-16:1) + phosphatidylcholine (1-18:1, 2-16:1)  (mitochondrial membrane)
   Genes: TAZ1 [YPR140W]

618. MLCL (2-16:1, 3-18:0, 4-16:1):PC (1-16:0, 2-18:1) acyltransferase, mitochondrial membrane (No1)
   monolysocardiolipin (2-16:1, 3-18:0, 4-16:1) + phosphatidylcholine (1-16:0, 2-18:1) + 8.2305e-06 holo_prot_Q06510 => cardiolipin (1-18:1, 2-16:1, 3-18:0, 4-16:1) + 1-acylglycerophosphocholine (16:0)  (mitochondrial membrane)
   Genes: TAZ1 [YPR140W]

619. MLCL (2-16:1, 3-18:0, 4-16:1):PC (1-16:1, 2-18:1) acyltransferase, mitochondrial membrane (reversible) (No1)
   cardiolipin (1-18:1, 2-16:1, 3-18:0, 4-16:1) + 1-acylglycerophosphocholine (16:1) + 8.2305e-06 holo_prot_Q06510 => monolysocardiolipin (2-16:1, 3-18:0, 4-16:1) + phosphatidylcholine (1-16:1, 2-18:1)  (mitochondrial membrane)
   Genes: TAZ1 [YPR140W]

620. MLCL (2-16:1, 3-18:0, 4-16:1):PC (1-16:1, 2-18:1) acyltransferase, mitochondrial membrane (No1)
   monolysocardiolipin (2-16:1, 3-18:0, 4-16:1) + phosphatidylcholine (1-16:1, 2-18:1) + 8.2305e-06 holo_prot_Q06510 => cardiolipin (1-18:1, 2-16:1, 3-18:0, 4-16:1) + 1-acylglycerophosphocholine (16:1)  (mitochondrial membrane)
   Genes: TAZ1 [YPR140W]

621. MLCL (2-16:1, 3-18:0, 4-16:1):PC (1-18:0, 2-18:1) acyltransferase, mitochondrial membrane (reversible) (No1)
   cardiolipin (1-18:1, 2-16:1, 3-18:0, 4-16:1) + 1-acylglycerophosphocholine (18:0) + 8.2305e-06 holo_prot_Q06510 => monolysocardiolipin (2-16:1, 3-18:0, 4-16:1) + phosphatidylcholine (1-18:0, 2-18:1)  (mitochondrial membrane)
   Genes: TAZ1 [YPR140W]

622. MLCL (2-16:1, 3-18:0, 4-16:1):PC (1-18:0, 2-18:1) acyltransferase, mitochondrial membrane (No1)
   monolysocardiolipin (2-16:1, 3-18:0, 4-16:1) + phosphatidylcholine (1-18:0, 2-18:1) + 8.2305e-06 holo_prot_Q06510 => cardiolipin (1-18:1, 2-16:1, 3-18:0, 4-16:1) + 1-acylglycerophosphocholine (18:0)  (mitochondrial membrane)
   Genes: TAZ1 [YPR140W]

623. MLCL (2-16:1, 3-18:0, 4-16:1):PC (1-18:1, 2-18:1) acyltransferase, mitochondrial membrane (reversible) (No1)
   cardiolipin (1-18:1, 2-16:1, 3-18:0, 4-16:1) + 1-acylglycerophosphocholine (18:1) + 8.2305e-06 holo_prot_Q06510 => monolysocardiolipin (2-16:1, 3-18:0, 4-16:1) + phosphatidylcholine (1-18:1, 2-18:1)  (mitochondrial membrane)
   Genes: TAZ1 [YPR140W]

624. MLCL (2-16:1, 3-16:0, 4-18:1):PC (1-18:1, 2-18:1) acyltransferase, mitochondrial membrane (No1)
   monolysocardiolipin (2-16:1, 3-16:0, 4-18:1) + phosphatidylcholine (1-18:1, 2-18:1) + 8.2305e-06 holo_prot_Q06510 => cardiolipin (1-18:1, 2-16:1, 3-16:0, 4-18:1) + 1-acylglycerophosphocholine (18:1)  (mitochondrial membrane)
   Genes: TAZ1 [YPR140W]

625. CL (1-18:1, 2-16:1, 3-16:0, 4-18:1) phospholipase (3-position), mitochondrial membrane (No1)
   H2O [mitochondrial membrane] + cardiolipin (1-18:1, 2-16:1, 3-16:0, 4-18:1) [mitochondrial membrane] + 1.7253e-06 holo_prot_P53264 [mitochondrion] => H+ [mitochondrial membrane] + palmitate [mitochondrial membrane] + monolysocardiolipin (1-18:1, 2-16:1, 4-18:1) [mitochondrial membrane]
   Genes: CLD1 [YGR110W]

626. MLCL (1-18:1, 2-16:1, 4-18:1):PC (1-16:0, 2-16:1) acyltransferase, mitochondrial membrane (No1)
   monolysocardiolipin (1-18:1, 2-16:1, 4-18:1) + phosphatidylcholine (1-16:0, 2-16:1) + 8.2305e-06 holo_prot_Q06510 => cardiolipin (1-18:1, 2-16:1, 3-16:1, 4-18:1) + 1-acylglycerophosphocholine (16:0)  (mitochondrial membrane)
   Genes: TAZ1 [YPR140W]

627. MLCL (2-16:1, 3-16:1, 4-18:1):PC (1-16:0, 2-18:1) acyltransferase, mitochondrial membrane (reversible) (No1)
   cardiolipin (1-18:1, 2-16:1, 3-16:1, 4-18:1) + 1-acylglycerophosphocholine (16:0) + 8.2305e-06 holo_prot_Q06510 => monolysocardiolipin (2-16:1, 3-16:1, 4-18:1) + phosphatidylcholine (1-16:0, 2-18:1)  (mitochondrial membrane)
   Genes: TAZ1 [YPR140W]

628. MLCL (2-16:1, 3-16:1, 4-18:1):PC (1-16:0, 2-16:1) acyltransferase, mitochondrial membrane (No1)
   monolysocardiolipin (2-16:1, 3-16:1, 4-18:1) + phosphatidylcholine (1-16:0, 2-16:1) + 8.2305e-06 holo_prot_Q06510 => cardiolipin (1-16:1, 2-16:1, 3-16:1, 4-18:1) + 1-acylglycerophosphocholine (16:0)  (mitochondrial membrane)
   Genes: TAZ1 [YPR140W]

629. MLCL (2-16:1, 3-16:1, 4-18:1):PC (1-16:0, 2-16:1) acyltransferase, mitochondrial membrane (reversible) (No1)
   cardiolipin (1-16:1, 2-16:1, 3-16:1, 4-18:1) + 1-acylglycerophosphocholine (16:0) + 8.2305e-06 holo_prot_Q06510 => monolysocardiolipin (2-16:1, 3-16:1, 4-18:1) + phosphatidylcholine (1-16:0, 2-16:1)  (mitochondrial membrane)
   Genes: TAZ1 [YPR140W]

630. MLCL (2-16:1, 3-16:1, 4-18:1):PC (1-16:1, 2-16:1) acyltransferase, mitochondrial membrane (No1)
   monolysocardiolipin (2-16:1, 3-16:1, 4-18:1) + phosphatidylcholine (1-16:1, 2-16:1) + 8.2305e-06 holo_prot_Q06510 => cardiolipin (1-16:1, 2-16:1, 3-16:1, 4-18:1) + 1-acylglycerophosphocholine (16:1)  (mitochondrial membrane)
   Genes: TAZ1 [YPR140W]

631. MLCL (2-16:1, 3-16:1, 4-18:1):PC (1-16:1, 2-16:1) acyltransferase, mitochondrial membrane (reversible) (No1)
   cardiolipin (1-16:1, 2-16:1, 3-16:1, 4-18:1) + 1-acylglycerophosphocholine (16:1) + 8.2305e-06 holo_prot_Q06510 => monolysocardiolipin (2-16:1, 3-16:1, 4-18:1) + phosphatidylcholine (1-16:1, 2-16:1)  (mitochondrial membrane)
   Genes: TAZ1 [YPR140W]

632. MLCL (2-16:1, 3-16:1, 4-18:1):PC (1-18:0, 2-16:1) acyltransferase, mitochondrial membrane (No1)
   monolysocardiolipin (2-16:1, 3-16:1, 4-18:1) + phosphatidylcholine (1-18:0, 2-16:1) + 8.2305e-06 holo_prot_Q06510 => cardiolipin (1-16:1, 2-16:1, 3-16:1, 4-18:1) + 1-acylglycerophosphocholine (18:0)  (mitochondrial membrane)
   Genes: TAZ1 [YPR140W]

633. MLCL (2-16:1, 3-16:1, 4-18:1):PC (1-18:0, 2-16:1) acyltransferase, mitochondrial membrane (reversible) (No1)
   cardiolipin (1-16:1, 2-16:1, 3-16:1, 4-18:1) + 1-acylglycerophosphocholine (18:0) + 8.2305e-06 holo_prot_Q06510 => monolysocardiolipin (2-16:1, 3-16:1, 4-18:1) + phosphatidylcholine (1-18:0, 2-16:1)  (mitochondrial membrane)
   Genes: TAZ1 [YPR140W]

634. MLCL (2-16:1, 3-16:1, 4-18:1):PC (1-18:1, 2-16:1) acyltransferase, mitochondrial membrane (No1)
   monolysocardiolipin (2-16:1, 3-16:1, 4-18:1) + phosphatidylcholine (1-18:1, 2-16:1) + 8.2305e-06 holo_prot_Q06510 => cardiolipin (1-16:1, 2-16:1, 3-16:1, 4-18:1) + 1-acylglycerophosphocholine (18:1)  (mitochondrial membrane)
   Genes: TAZ1 [YPR140W]

635. MLCL (2-16:1, 3-16:1, 4-18:1):PC (1-18:1, 2-16:1) acyltransferase, mitochondrial membrane (reversible) (No1)
   cardiolipin (1-16:1, 2-16:1, 3-16:1, 4-18:1) + 1-acylglycerophosphocholine (18:1) + 8.2305e-06 holo_prot_Q06510 => monolysocardiolipin (2-16:1, 3-16:1, 4-18:1) + phosphatidylcholine (1-18:1, 2-16:1)  (mitochondrial membrane)
   Genes: TAZ1 [YPR140W]

636. MLCL (2-16:1, 3-16:1, 4-18:1):PC (1-16:0, 2-18:1) acyltransferase, mitochondrial membrane (No1)
   monolysocardiolipin (2-16:1, 3-16:1, 4-18:1) + phosphatidylcholine (1-16:0, 2-18:1) + 8.2305e-06 holo_prot_Q06510 => cardiolipin (1-18:1, 2-16:1, 3-16:1, 4-18:1) + 1-acylglycerophosphocholine (16:0)  (mitochondrial membrane)
   Genes: TAZ1 [YPR140W]

637. MLCL (2-16:1, 3-16:1, 4-18:1):PC (1-16:1, 2-18:1) acyltransferase, mitochondrial membrane (reversible) (No1)
   cardiolipin (1-18:1, 2-16:1, 3-16:1, 4-18:1) + 1-acylglycerophosphocholine (16:1) + 8.2305e-06 holo_prot_Q06510 => monolysocardiolipin (2-16:1, 3-16:1, 4-18:1) + phosphatidylcholine (1-16:1, 2-18:1)  (mitochondrial membrane)
   Genes: TAZ1 [YPR140W]

638. MLCL (2-16:1, 3-16:1, 4-18:1):PC (1-16:1, 2-18:1) acyltransferase, mitochondrial membrane (No1)
   monolysocardiolipin (2-16:1, 3-16:1, 4-18:1) + phosphatidylcholine (1-16:1, 2-18:1) + 8.2305e-06 holo_prot_Q06510 => cardiolipin (1-18:1, 2-16:1, 3-16:1, 4-18:1) + 1-acylglycerophosphocholine (16:1)  (mitochondrial membrane)
   Genes: TAZ1 [YPR140W]

639. MLCL (2-16:1, 3-16:1, 4-18:1):PC (1-18:0, 2-18:1) acyltransferase, mitochondrial membrane (reversible) (No1)
   cardiolipin (1-18:1, 2-16:1, 3-16:1, 4-18:1) + 1-acylglycerophosphocholine (18:0) + 8.2305e-06 holo_prot_Q06510 => monolysocardiolipin (2-16:1, 3-16:1, 4-18:1) + phosphatidylcholine (1-18:0, 2-18:1)  (mitochondrial membrane)
   Genes: TAZ1 [YPR140W]

640. MLCL (2-16:1, 3-16:1, 4-18:1):PC (1-18:0, 2-18:1) acyltransferase, mitochondrial membrane (No1)
   monolysocardiolipin (2-16:1, 3-16:1, 4-18:1) + phosphatidylcholine (1-18:0, 2-18:1) + 8.2305e-06 holo_prot_Q06510 => cardiolipin (1-18:1, 2-16:1, 3-16:1, 4-18:1) + 1-acylglycerophosphocholine (18:0)  (mitochondrial membrane)
   Genes: TAZ1 [YPR140W]

641. MLCL (2-16:1, 3-16:1, 4-18:1):PC (1-18:1, 2-18:1) acyltransferase, mitochondrial membrane (reversible) (No1)
   cardiolipin (1-18:1, 2-16:1, 3-16:1, 4-18:1) + 1-acylglycerophosphocholine (18:1) + 8.2305e-06 holo_prot_Q06510 => monolysocardiolipin (2-16:1, 3-16:1, 4-18:1) + phosphatidylcholine (1-18:1, 2-18:1)  (mitochondrial membrane)
   Genes: TAZ1 [YPR140W]

642. MLCL (2-16:1, 3-16:1, 4-18:1):PC (1-18:1, 2-18:1) acyltransferase, mitochondrial membrane (No1)
   monolysocardiolipin (2-16:1, 3-16:1, 4-18:1) + phosphatidylcholine (1-18:1, 2-18:1) + 8.2305e-06 holo_prot_Q06510 => cardiolipin (1-18:1, 2-16:1, 3-16:1, 4-18:1) + 1-acylglycerophosphocholine (18:1)  (mitochondrial membrane)
   Genes: TAZ1 [YPR140W]

643. MLCL (1-18:1, 2-16:1, 4-18:1):PC (1-16:0, 2-16:1) acyltransferase, mitochondrial membrane (reversible) (No1)
   cardiolipin (1-18:1, 2-16:1, 3-16:1, 4-18:1) + 1-acylglycerophosphocholine (16:0) + 8.2305e-06 holo_prot_Q06510 => monolysocardiolipin (1-18:1, 2-16:1, 4-18:1) + phosphatidylcholine (1-16:0, 2-16:1)  (mitochondrial membrane)
   Genes: TAZ1 [YPR140W]

644. MLCL (1-18:1, 2-16:1, 4-18:1):PC (1-16:1, 2-16:1) acyltransferase, mitochondrial membrane (No1)
   monolysocardiolipin (1-18:1, 2-16:1, 4-18:1) + phosphatidylcholine (1-16:1, 2-16:1) + 8.2305e-06 holo_prot_Q06510 => cardiolipin (1-18:1, 2-16:1, 3-16:1, 4-18:1) + 1-acylglycerophosphocholine (16:1)  (mitochondrial membrane)
   Genes: TAZ1 [YPR140W]

645. MLCL (1-18:1, 2-16:1, 4-18:1):PC (1-16:1, 2-16:1) acyltransferase, mitochondrial membrane (reversible) (No1)
   cardiolipin (1-18:1, 2-16:1, 3-16:1, 4-18:1) + 1-acylglycerophosphocholine (16:1) + 8.2305e-06 holo_prot_Q06510 => monolysocardiolipin (1-18:1, 2-16:1, 4-18:1) + phosphatidylcholine (1-16:1, 2-16:1)  (mitochondrial membrane)
   Genes: TAZ1 [YPR140W]

646. MLCL (1-18:1, 2-16:1, 4-18:1):PC (1-18:0, 2-16:1) acyltransferase, mitochondrial membrane (No1)
   monolysocardiolipin (1-18:1, 2-16:1, 4-18:1) + phosphatidylcholine (1-18:0, 2-16:1) + 8.2305e-06 holo_prot_Q06510 => cardiolipin (1-18:1, 2-16:1, 3-16:1, 4-18:1) + 1-acylglycerophosphocholine (18:0)  (mitochondrial membrane)
   Genes: TAZ1 [YPR140W]

647. MLCL (1-18:1, 2-16:1, 4-18:1):PC (1-18:0, 2-16:1) acyltransferase, mitochondrial membrane (reversible) (No1)
   cardiolipin (1-18:1, 2-16:1, 3-16:1, 4-18:1) + 1-acylglycerophosphocholine (18:0) + 8.2305e-06 holo_prot_Q06510 => monolysocardiolipin (1-18:1, 2-16:1, 4-18:1) + phosphatidylcholine (1-18:0, 2-16:1)  (mitochondrial membrane)
   Genes: TAZ1 [YPR140W]

648. MLCL (1-18:1, 2-16:1, 4-18:1):PC (1-18:1, 2-16:1) acyltransferase, mitochondrial membrane (No1)
   monolysocardiolipin (1-18:1, 2-16:1, 4-18:1) + phosphatidylcholine (1-18:1, 2-16:1) + 8.2305e-06 holo_prot_Q06510 => cardiolipin (1-18:1, 2-16:1, 3-16:1, 4-18:1) + 1-acylglycerophosphocholine (18:1)  (mitochondrial membrane)
   Genes: TAZ1 [YPR140W]

649. MLCL (1-18:1, 2-16:1, 4-18:1):PC (1-18:1, 2-16:1) acyltransferase, mitochondrial membrane (reversible) (No1)
   cardiolipin (1-18:1, 2-16:1, 3-16:1, 4-18:1) + 1-acylglycerophosphocholine (18:1) + 8.2305e-06 holo_prot_Q06510 => monolysocardiolipin (1-18:1, 2-16:1, 4-18:1) + phosphatidylcholine (1-18:1, 2-16:1)  (mitochondrial membrane)
   Genes: TAZ1 [YPR140W]

650. MLCL (1-18:1, 2-16:1, 4-18:1):PC (1-16:0, 2-18:1) acyltransferase, mitochondrial membrane (No1)
   monolysocardiolipin (1-18:1, 2-16:1, 4-18:1) + phosphatidylcholine (1-16:0, 2-18:1) + 8.2305e-06 holo_prot_Q06510 => 1-acylglycerophosphocholine (16:0) + cardiolipin (1-18:1, 2-16:1, 3-18:1, 4-18:1)  (mitochondrial membrane)
   Genes: TAZ1 [YPR140W]

651. MLCL (2-16:1, 3-16:0, 4-16:1):PC (1-16:0, 2-16:1) acyltransferase, mitochondrial membrane (reversible) (No1)
   cardiolipin (1-16:1, 2-16:1, 3-16:0, 4-16:1) + 1-acylglycerophosphocholine (16:0) + 8.2305e-06 holo_prot_Q06510 => monolysocardiolipin (2-16:1, 3-16:0, 4-16:1) + phosphatidylcholine (1-16:0, 2-16:1)  (mitochondrial membrane)
   Genes: TAZ1 [YPR140W]

652. MLCL (2-16:1, 3-16:0, 4-16:1):PC (1-16:1, 2-16:1) acyltransferase, mitochondrial membrane (No1)
   monolysocardiolipin (2-16:1, 3-16:0, 4-16:1) + phosphatidylcholine (1-16:1, 2-16:1) + 8.2305e-06 holo_prot_Q06510 => cardiolipin (1-16:1, 2-16:1, 3-16:0, 4-16:1) + 1-acylglycerophosphocholine (16:1)  (mitochondrial membrane)
   Genes: TAZ1 [YPR140W]

653. MLCL (2-16:1, 3-16:0, 4-16:1):PC (1-16:1, 2-16:1) acyltransferase, mitochondrial membrane (reversible) (No1)
   cardiolipin (1-16:1, 2-16:1, 3-16:0, 4-16:1) + 1-acylglycerophosphocholine (16:1) + 8.2305e-06 holo_prot_Q06510 => monolysocardiolipin (2-16:1, 3-16:0, 4-16:1) + phosphatidylcholine (1-16:1, 2-16:1)  (mitochondrial membrane)
   Genes: TAZ1 [YPR140W]

654. MLCL (2-16:1, 3-16:0, 4-16:1):PC (1-18:0, 2-16:1) acyltransferase, mitochondrial membrane (No1)
   monolysocardiolipin (2-16:1, 3-16:0, 4-16:1) + phosphatidylcholine (1-18:0, 2-16:1) + 8.2305e-06 holo_prot_Q06510 => cardiolipin (1-16:1, 2-16:1, 3-16:0, 4-16:1) + 1-acylglycerophosphocholine (18:0)  (mitochondrial membrane)
   Genes: TAZ1 [YPR140W]

655. MLCL (2-16:1, 3-16:0, 4-16:1):PC (1-18:0, 2-16:1) acyltransferase, mitochondrial membrane (reversible) (No1)
   cardiolipin (1-16:1, 2-16:1, 3-16:0, 4-16:1) + 1-acylglycerophosphocholine (18:0) + 8.2305e-06 holo_prot_Q06510 => monolysocardiolipin (2-16:1, 3-16:0, 4-16:1) + phosphatidylcholine (1-18:0, 2-16:1)  (mitochondrial membrane)
   Genes: TAZ1 [YPR140W]

656. MLCL (2-16:1, 3-16:0, 4-16:1):PC (1-18:1, 2-16:1) acyltransferase, mitochondrial membrane (No1)
   monolysocardiolipin (2-16:1, 3-16:0, 4-16:1) + phosphatidylcholine (1-18:1, 2-16:1) + 8.2305e-06 holo_prot_Q06510 => cardiolipin (1-16:1, 2-16:1, 3-16:0, 4-16:1) + 1-acylglycerophosphocholine (18:1)  (mitochondrial membrane)
   Genes: TAZ1 [YPR140W]

657. MLCL (2-16:1, 3-16:0, 4-16:1):PC (1-18:1, 2-16:1) acyltransferase, mitochondrial membrane (reversible) (No1)
   cardiolipin (1-16:1, 2-16:1, 3-16:0, 4-16:1) + 1-acylglycerophosphocholine (18:1) + 8.2305e-06 holo_prot_Q06510 => monolysocardiolipin (2-16:1, 3-16:0, 4-16:1) + phosphatidylcholine (1-18:1, 2-16:1)  (mitochondrial membrane)
   Genes: TAZ1 [YPR140W]

658. MLCL (2-16:1, 3-16:0, 4-16:1):PC (1-16:0, 2-18:1) acyltransferase, mitochondrial membrane (No1)
   monolysocardiolipin (2-16:1, 3-16:0, 4-16:1) + phosphatidylcholine (1-16:0, 2-18:1) + 8.2305e-06 holo_prot_Q06510 => cardiolipin (1-18:1, 2-16:1, 3-16:0, 4-16:1) + 1-acylglycerophosphocholine (16:0)  (mitochondrial membrane)
   Genes: TAZ1 [YPR140W]

659. MLCL (2-16:1, 3-16:0, 4-16:1):PC (1-16:0, 2-18:1) acyltransferase, mitochondrial membrane (reversible) (No1)
   cardiolipin (1-18:1, 2-16:1, 3-16:0, 4-16:1) + 1-acylglycerophosphocholine (16:0) + 8.2305e-06 holo_prot_Q06510 => monolysocardiolipin (2-16:1, 3-16:0, 4-16:1) + phosphatidylcholine (1-16:0, 2-18:1)  (mitochondrial membrane)
   Genes: TAZ1 [YPR140W]

660. MLCL (2-16:1, 3-16:0, 4-16:1):PC (1-16:1, 2-18:1) acyltransferase, mitochondrial membrane (No1)
   monolysocardiolipin (2-16:1, 3-16:0, 4-16:1) + phosphatidylcholine (1-16:1, 2-18:1) + 8.2305e-06 holo_prot_Q06510 => cardiolipin (1-18:1, 2-16:1, 3-16:0, 4-16:1) + 1-acylglycerophosphocholine (16:1)  (mitochondrial membrane)
   Genes: TAZ1 [YPR140W]

661. MLCL (2-16:1, 3-16:0, 4-16:1):PC (1-16:1, 2-18:1) acyltransferase, mitochondrial membrane (reversible) (No1)
   cardiolipin (1-18:1, 2-16:1, 3-16:0, 4-16:1) + 1-acylglycerophosphocholine (16:1) + 8.2305e-06 holo_prot_Q06510 => monolysocardiolipin (2-16:1, 3-16:0, 4-16:1) + phosphatidylcholine (1-16:1, 2-18:1)  (mitochondrial membrane)
   Genes: TAZ1 [YPR140W]

662. MLCL (2-16:1, 3-16:0, 4-16:1):PC (1-18:0, 2-18:1) acyltransferase, mitochondrial membrane (No1)
   monolysocardiolipin (2-16:1, 3-16:0, 4-16:1) + phosphatidylcholine (1-18:0, 2-18:1) + 8.2305e-06 holo_prot_Q06510 => cardiolipin (1-18:1, 2-16:1, 3-16:0, 4-16:1) + 1-acylglycerophosphocholine (18:0)  (mitochondrial membrane)
   Genes: TAZ1 [YPR140W]

663. MLCL (2-16:1, 3-16:0, 4-16:1):PC (1-18:0, 2-18:1) acyltransferase, mitochondrial membrane (reversible) (No1)
   cardiolipin (1-18:1, 2-16:1, 3-16:0, 4-16:1) + 1-acylglycerophosphocholine (18:0) + 8.2305e-06 holo_prot_Q06510 => monolysocardiolipin (2-16:1, 3-16:0, 4-16:1) + phosphatidylcholine (1-18:0, 2-18:1)  (mitochondrial membrane)
   Genes: TAZ1 [YPR140W]

664. MLCL (2-16:1, 3-16:0, 4-18:1):PC (1-18:0, 2-18:1) acyltransferase, mitochondrial membrane (No1)
   monolysocardiolipin (2-16:1, 3-16:0, 4-18:1) + phosphatidylcholine (1-18:0, 2-18:1) + 8.2305e-06 holo_prot_Q06510 => cardiolipin (1-18:1, 2-16:1, 3-16:0, 4-18:1) + 1-acylglycerophosphocholine (18:0)  (mitochondrial membrane)
   Genes: TAZ1 [YPR140W]

665. MLCL (2-16:1, 3-16:0, 4-18:1):PC (1-16:0, 2-18:1) acyltransferase, mitochondrial membrane (reversible) (No1)
   cardiolipin (1-18:1, 2-16:1, 3-16:0, 4-18:1) + 1-acylglycerophosphocholine (16:0) + 8.2305e-06 holo_prot_Q06510 => monolysocardiolipin (2-16:1, 3-16:0, 4-18:1) + phosphatidylcholine (1-16:0, 2-18:1)  (mitochondrial membrane)
   Genes: TAZ1 [YPR140W]

666. MLCL (2-16:1, 3-16:0, 4-18:1):PC (1-16:0, 2-16:1) acyltransferase, mitochondrial membrane (No1)
   monolysocardiolipin (2-16:1, 3-16:0, 4-18:1) + phosphatidylcholine (1-16:0, 2-16:1) + 8.2305e-06 holo_prot_Q06510 => cardiolipin (1-16:1, 2-16:1, 3-16:0, 4-18:1) + 1-acylglycerophosphocholine (16:0)  (mitochondrial membrane)
   Genes: TAZ1 [YPR140W]

667. CL (1-16:1, 2-16:1, 3-16:0, 4-18:1) phospholipase (3-position), mitochondrial membrane (No1)
   H2O [mitochondrial membrane] + cardiolipin (1-16:1, 2-16:1, 3-16:0, 4-18:1) [mitochondrial membrane] + 1.7253e-06 holo_prot_P53264 [mitochondrion] => H+ [mitochondrial membrane] + palmitate [mitochondrial membrane] + monolysocardiolipin (1-16:1, 2-16:1, 4-18:1) [mitochondrial membrane]
   Genes: CLD1 [YGR110W]

668. MLCL (1-16:1, 2-16:1, 4-18:1):PC (1-16:0, 2-16:1) acyltransferase, mitochondrial membrane (No1)
   monolysocardiolipin (1-16:1, 2-16:1, 4-18:1) + phosphatidylcholine (1-16:0, 2-16:1) + 8.2305e-06 holo_prot_Q06510 => cardiolipin (1-16:1, 2-16:1, 3-16:1, 4-18:1) + 1-acylglycerophosphocholine (16:0)  (mitochondrial membrane)
   Genes: TAZ1 [YPR140W]

669. MLCL (1-16:1, 2-16:1, 4-18:1):PC (1-16:0, 2-16:1) acyltransferase, mitochondrial membrane (reversible) (No1)
   cardiolipin (1-16:1, 2-16:1, 3-16:1, 4-18:1) + 1-acylglycerophosphocholine (16:0) + 8.2305e-06 holo_prot_Q06510 => monolysocardiolipin (1-16:1, 2-16:1, 4-18:1) + phosphatidylcholine (1-16:0, 2-16:1)  (mitochondrial membrane)
   Genes: TAZ1 [YPR140W]

670. MLCL (1-16:1, 2-16:1, 4-18:1):PC (1-16:1, 2-16:1) acyltransferase, mitochondrial membrane (No1)
   monolysocardiolipin (1-16:1, 2-16:1, 4-18:1) + phosphatidylcholine (1-16:1, 2-16:1) + 8.2305e-06 holo_prot_Q06510 => cardiolipin (1-16:1, 2-16:1, 3-16:1, 4-18:1) + 1-acylglycerophosphocholine (16:1)  (mitochondrial membrane)
   Genes: TAZ1 [YPR140W]

671. MLCL (1-16:1, 2-16:1, 4-18:1):PC (1-16:1, 2-16:1) acyltransferase, mitochondrial membrane (reversible) (No1)
   cardiolipin (1-16:1, 2-16:1, 3-16:1, 4-18:1) + 1-acylglycerophosphocholine (16:1) + 8.2305e-06 holo_prot_Q06510 => monolysocardiolipin (1-16:1, 2-16:1, 4-18:1) + phosphatidylcholine (1-16:1, 2-16:1)  (mitochondrial membrane)
   Genes: TAZ1 [YPR140W]

672. MLCL (1-16:1, 2-16:1, 4-18:1):PC (1-18:0, 2-16:1) acyltransferase, mitochondrial membrane (No1)
   monolysocardiolipin (1-16:1, 2-16:1, 4-18:1) + phosphatidylcholine (1-18:0, 2-16:1) + 8.2305e-06 holo_prot_Q06510 => cardiolipin (1-16:1, 2-16:1, 3-16:1, 4-18:1) + 1-acylglycerophosphocholine (18:0)  (mitochondrial membrane)
   Genes: TAZ1 [YPR140W]

673. MLCL (1-16:1, 2-16:1, 4-18:1):PC (1-18:0, 2-16:1) acyltransferase, mitochondrial membrane (reversible) (No1)
   cardiolipin (1-16:1, 2-16:1, 3-16:1, 4-18:1) + 1-acylglycerophosphocholine (18:0) + 8.2305e-06 holo_prot_Q06510 => monolysocardiolipin (1-16:1, 2-16:1, 4-18:1) + phosphatidylcholine (1-18:0, 2-16:1)  (mitochondrial membrane)
   Genes: TAZ1 [YPR140W]

674. MLCL (1-16:1, 2-16:1, 4-18:1):PC (1-18:1, 2-16:1) acyltransferase, mitochondrial membrane (No1)
   monolysocardiolipin (1-16:1, 2-16:1, 4-18:1) + phosphatidylcholine (1-18:1, 2-16:1) + 8.2305e-06 holo_prot_Q06510 => cardiolipin (1-16:1, 2-16:1, 3-16:1, 4-18:1) + 1-acylglycerophosphocholine (18:1)  (mitochondrial membrane)
   Genes: TAZ1 [YPR140W]

675. MLCL (1-16:1, 2-16:1, 4-18:1):PC (1-18:1, 2-16:1) acyltransferase, mitochondrial membrane (reversible) (No1)
   cardiolipin (1-16:1, 2-16:1, 3-16:1, 4-18:1) + 1-acylglycerophosphocholine (18:1) + 8.2305e-06 holo_prot_Q06510 => monolysocardiolipin (1-16:1, 2-16:1, 4-18:1) + phosphatidylcholine (1-18:1, 2-16:1)  (mitochondrial membrane)
   Genes: TAZ1 [YPR140W]

676. MLCL (1-16:1, 2-16:1, 4-18:1):PC (1-16:0, 2-18:1) acyltransferase, mitochondrial membrane (No1)
   monolysocardiolipin (1-16:1, 2-16:1, 4-18:1) + phosphatidylcholine (1-16:0, 2-18:1) + 8.2305e-06 holo_prot_Q06510 => 1-acylglycerophosphocholine (16:0) + cardiolipin (1-16:1, 2-16:1, 3-18:1, 4-18:1)  (mitochondrial membrane)
   Genes: TAZ1 [YPR140W]

677. MLCL (2-16:1, 3-16:0, 4-18:1):PC (1-16:0, 2-16:1) acyltransferase, mitochondrial membrane (reversible) (No1)
   cardiolipin (1-16:1, 2-16:1, 3-16:0, 4-18:1) + 1-acylglycerophosphocholine (16:0) + 8.2305e-06 holo_prot_Q06510 => monolysocardiolipin (2-16:1, 3-16:0, 4-18:1) + phosphatidylcholine (1-16:0, 2-16:1)  (mitochondrial membrane)
   Genes: TAZ1 [YPR140W]

678. MLCL (2-16:1, 3-16:0, 4-18:1):PC (1-16:1, 2-16:1) acyltransferase, mitochondrial membrane (No1)
   monolysocardiolipin (2-16:1, 3-16:0, 4-18:1) + phosphatidylcholine (1-16:1, 2-16:1) + 8.2305e-06 holo_prot_Q06510 => cardiolipin (1-16:1, 2-16:1, 3-16:0, 4-18:1) + 1-acylglycerophosphocholine (16:1)  (mitochondrial membrane)
   Genes: TAZ1 [YPR140W]

679. MLCL (2-16:1, 3-16:0, 4-18:1):PC (1-16:1, 2-16:1) acyltransferase, mitochondrial membrane (reversible) (No1)
   cardiolipin (1-16:1, 2-16:1, 3-16:0, 4-18:1) + 1-acylglycerophosphocholine (16:1) + 8.2305e-06 holo_prot_Q06510 => monolysocardiolipin (2-16:1, 3-16:0, 4-18:1) + phosphatidylcholine (1-16:1, 2-16:1)  (mitochondrial membrane)
   Genes: TAZ1 [YPR140W]

680. MLCL (2-16:1, 3-16:0, 4-18:1):PC (1-18:0, 2-16:1) acyltransferase, mitochondrial membrane (No1)
   monolysocardiolipin (2-16:1, 3-16:0, 4-18:1) + phosphatidylcholine (1-18:0, 2-16:1) + 8.2305e-06 holo_prot_Q06510 => cardiolipin (1-16:1, 2-16:1, 3-16:0, 4-18:1) + 1-acylglycerophosphocholine (18:0)  (mitochondrial membrane)
   Genes: TAZ1 [YPR140W]

681. MLCL (2-16:1, 3-16:0, 4-18:1):PC (1-18:0, 2-16:1) acyltransferase, mitochondrial membrane (reversible) (No1)
   cardiolipin (1-16:1, 2-16:1, 3-16:0, 4-18:1) + 1-acylglycerophosphocholine (18:0) + 8.2305e-06 holo_prot_Q06510 => monolysocardiolipin (2-16:1, 3-16:0, 4-18:1) + phosphatidylcholine (1-18:0, 2-16:1)  (mitochondrial membrane)
   Genes: TAZ1 [YPR140W]

682. MLCL (2-16:1, 3-16:0, 4-18:1):PC (1-18:1, 2-16:1) acyltransferase, mitochondrial membrane (No1)
   monolysocardiolipin (2-16:1, 3-16:0, 4-18:1) + phosphatidylcholine (1-18:1, 2-16:1) + 8.2305e-06 holo_prot_Q06510 => cardiolipin (1-16:1, 2-16:1, 3-16:0, 4-18:1) + 1-acylglycerophosphocholine (18:1)  (mitochondrial membrane)
   Genes: TAZ1 [YPR140W]

683. MLCL (2-16:1, 3-16:0, 4-18:1):PC (1-18:1, 2-16:1) acyltransferase, mitochondrial membrane (reversible) (No1)
   cardiolipin (1-16:1, 2-16:1, 3-16:0, 4-18:1) + 1-acylglycerophosphocholine (18:1) + 8.2305e-06 holo_prot_Q06510 => monolysocardiolipin (2-16:1, 3-16:0, 4-18:1) + phosphatidylcholine (1-18:1, 2-16:1)  (mitochondrial membrane)
   Genes: TAZ1 [YPR140W]

684. MLCL (2-16:1, 3-16:0, 4-18:1):PC (1-16:0, 2-18:1) acyltransferase, mitochondrial membrane (No1)
   monolysocardiolipin (2-16:1, 3-16:0, 4-18:1) + phosphatidylcholine (1-16:0, 2-18:1) + 8.2305e-06 holo_prot_Q06510 => cardiolipin (1-18:1, 2-16:1, 3-16:0, 4-18:1) + 1-acylglycerophosphocholine (16:0)  (mitochondrial membrane)
   Genes: TAZ1 [YPR140W]

685. MLCL (2-16:1, 3-16:0, 4-18:1):PC (1-16:1, 2-18:1) acyltransferase, mitochondrial membrane (reversible) (No1)
   cardiolipin (1-18:1, 2-16:1, 3-16:0, 4-18:1) + 1-acylglycerophosphocholine (16:1) + 8.2305e-06 holo_prot_Q06510 => monolysocardiolipin (2-16:1, 3-16:0, 4-18:1) + phosphatidylcholine (1-16:1, 2-18:1)  (mitochondrial membrane)
   Genes: TAZ1 [YPR140W]

686. MLCL (2-16:1, 3-16:0, 4-18:1):PC (1-16:1, 2-18:1) acyltransferase, mitochondrial membrane (No1)
   monolysocardiolipin (2-16:1, 3-16:0, 4-18:1) + phosphatidylcholine (1-16:1, 2-18:1) + 8.2305e-06 holo_prot_Q06510 => cardiolipin (1-18:1, 2-16:1, 3-16:0, 4-18:1) + 1-acylglycerophosphocholine (16:1)  (mitochondrial membrane)
   Genes: TAZ1 [YPR140W]

687. MLCL (2-16:1, 3-16:0, 4-18:1):PC (1-18:0, 2-18:1) acyltransferase, mitochondrial membrane (reversible) (No1)
   cardiolipin (1-18:1, 2-16:1, 3-16:0, 4-18:1) + 1-acylglycerophosphocholine (18:0) + 8.2305e-06 holo_prot_Q06510 => monolysocardiolipin (2-16:1, 3-16:0, 4-18:1) + phosphatidylcholine (1-18:0, 2-18:1)  (mitochondrial membrane)
   Genes: TAZ1 [YPR140W]

688. MLCL (2-18:1, 3-16:0, 4-16:1):PC (1-18:0, 2-18:1) acyltransferase, mitochondrial membrane (No1)
   monolysocardiolipin (2-18:1, 3-16:0, 4-16:1) + phosphatidylcholine (1-18:0, 2-18:1) + 8.2305e-06 holo_prot_Q06510 => 1-acylglycerophosphocholine (18:0) + cardiolipin (1-18:1, 2-18:1, 3-16:0, 4-16:1)  (mitochondrial membrane)
   Genes: TAZ1 [YPR140W]

689. MLCL (2-18:1, 3-16:0, 4-16:1):PC (1-18:0, 2-16:1) acyltransferase, mitochondrial membrane (reversible) (No1)
   cardiolipin (1-16:1, 2-18:1, 3-16:0, 4-16:1) + 1-acylglycerophosphocholine (18:0) + 8.2305e-06 holo_prot_Q06510 => monolysocardiolipin (2-18:1, 3-16:0, 4-16:1) + phosphatidylcholine (1-18:0, 2-16:1)  (mitochondrial membrane)
   Genes: TAZ1 [YPR140W]

690. MLCL (2-18:1, 3-16:0, 4-16:1):PC (1-16:0, 2-16:1) acyltransferase, mitochondrial membrane (No1)
   monolysocardiolipin (2-18:1, 3-16:0, 4-16:1) + phosphatidylcholine (1-16:0, 2-16:1) + 8.2305e-06 holo_prot_Q06510 => cardiolipin (1-16:1, 2-18:1, 3-16:0, 4-16:1) + 1-acylglycerophosphocholine (16:0)  (mitochondrial membrane)
   Genes: TAZ1 [YPR140W]

691. CL (1-16:1, 2-18:1, 3-16:0, 4-16:1) phospholipase (3-position), mitochondrial membrane (No1)
   H2O [mitochondrial membrane] + cardiolipin (1-16:1, 2-18:1, 3-16:0, 4-16:1) [mitochondrial membrane] + 1.7253e-06 holo_prot_P53264 [mitochondrion] => H+ [mitochondrial membrane] + palmitate [mitochondrial membrane] + monolysocardiolipin (1-16:1, 2-18:1, 4-16:1) [mitochondrial membrane]
   Genes: CLD1 [YGR110W]

692. MLCL (1-16:1, 2-18:1, 4-16:1):PC (1-16:0, 2-16:1) acyltransferase, mitochondrial membrane (No1)
   monolysocardiolipin (1-16:1, 2-18:1, 4-16:1) + phosphatidylcholine (1-16:0, 2-16:1) + 8.2305e-06 holo_prot_Q06510 => cardiolipin (1-16:1, 2-18:1, 3-16:1, 4-16:1) + 1-acylglycerophosphocholine (16:0)  (mitochondrial membrane)
   Genes: TAZ1 [YPR140W]

693. MLCL (2-18:1, 3-16:1, 4-16:1):PC (1-16:0, 2-16:1) acyltransferase, mitochondrial membrane (reversible) (No1)
   cardiolipin (1-16:1, 2-18:1, 3-16:1, 4-16:1) + 1-acylglycerophosphocholine (16:0) + 8.2305e-06 holo_prot_Q06510 => monolysocardiolipin (2-18:1, 3-16:1, 4-16:1) + phosphatidylcholine (1-16:0, 2-16:1)  (mitochondrial membrane)
   Genes: TAZ1 [YPR140W]

694. MLCL (2-18:1, 3-16:1, 4-16:1):PC (1-16:0, 2-16:1) acyltransferase, mitochondrial membrane (No1)
   monolysocardiolipin (2-18:1, 3-16:1, 4-16:1) + phosphatidylcholine (1-16:0, 2-16:1) + 8.2305e-06 holo_prot_Q06510 => cardiolipin (1-16:1, 2-18:1, 3-16:1, 4-16:1) + 1-acylglycerophosphocholine (16:0)  (mitochondrial membrane)
   Genes: TAZ1 [YPR140W]

695. MLCL (2-18:1, 3-16:1, 4-16:1):PC (1-16:1, 2-16:1) acyltransferase, mitochondrial membrane (reversible) (No1)
   cardiolipin (1-16:1, 2-18:1, 3-16:1, 4-16:1) + 1-acylglycerophosphocholine (16:1) + 8.2305e-06 holo_prot_Q06510 => monolysocardiolipin (2-18:1, 3-16:1, 4-16:1) + phosphatidylcholine (1-16:1, 2-16:1)  (mitochondrial membrane)
   Genes: TAZ1 [YPR140W]

696. MLCL (2-18:1, 3-16:1, 4-16:1):PC (1-16:1, 2-16:1) acyltransferase, mitochondrial membrane (No1)
   monolysocardiolipin (2-18:1, 3-16:1, 4-16:1) + phosphatidylcholine (1-16:1, 2-16:1) + 8.2305e-06 holo_prot_Q06510 => cardiolipin (1-16:1, 2-18:1, 3-16:1, 4-16:1) + 1-acylglycerophosphocholine (16:1)  (mitochondrial membrane)
   Genes: TAZ1 [YPR140W]

697. MLCL (2-18:1, 3-16:1, 4-16:1):PC (1-18:0, 2-16:1) acyltransferase, mitochondrial membrane (reversible) (No1)
   cardiolipin (1-16:1, 2-18:1, 3-16:1, 4-16:1) + 1-acylglycerophosphocholine (18:0) + 8.2305e-06 holo_prot_Q06510 => monolysocardiolipin (2-18:1, 3-16:1, 4-16:1) + phosphatidylcholine (1-18:0, 2-16:1)  (mitochondrial membrane)
   Genes: TAZ1 [YPR140W]

698. MLCL (2-18:1, 3-16:1, 4-16:1):PC (1-18:0, 2-16:1) acyltransferase, mitochondrial membrane (No1)
   monolysocardiolipin (2-18:1, 3-16:1, 4-16:1) + phosphatidylcholine (1-18:0, 2-16:1) + 8.2305e-06 holo_prot_Q06510 => cardiolipin (1-16:1, 2-18:1, 3-16:1, 4-16:1) + 1-acylglycerophosphocholine (18:0)  (mitochondrial membrane)
   Genes: TAZ1 [YPR140W]

699. MLCL (2-18:1, 3-16:1, 4-16:1):PC (1-18:1, 2-16:1) acyltransferase, mitochondrial membrane (reversible) (No1)
   cardiolipin (1-16:1, 2-18:1, 3-16:1, 4-16:1) + 1-acylglycerophosphocholine (18:1) + 8.2305e-06 holo_prot_Q06510 => monolysocardiolipin (2-18:1, 3-16:1, 4-16:1) + phosphatidylcholine (1-18:1, 2-16:1)  (mitochondrial membrane)
   Genes: TAZ1 [YPR140W]

700. MLCL (2-18:1, 3-16:1, 4-16:1):PC (1-18:1, 2-16:1) acyltransferase, mitochondrial membrane (No1)
   monolysocardiolipin (2-18:1, 3-16:1, 4-16:1) + phosphatidylcholine (1-18:1, 2-16:1) + 8.2305e-06 holo_prot_Q06510 => cardiolipin (1-16:1, 2-18:1, 3-16:1, 4-16:1) + 1-acylglycerophosphocholine (18:1)  (mitochondrial membrane)
   Genes: TAZ1 [YPR140W]

701. MLCL (1-16:1, 2-18:1, 4-16:1):PC (1-16:0, 2-16:1) acyltransferase, mitochondrial membrane (reversible) (No1)
   cardiolipin (1-16:1, 2-18:1, 3-16:1, 4-16:1) + 1-acylglycerophosphocholine (16:0) + 8.2305e-06 holo_prot_Q06510 => monolysocardiolipin (1-16:1, 2-18:1, 4-16:1) + phosphatidylcholine (1-16:0, 2-16:1)  (mitochondrial membrane)
   Genes: TAZ1 [YPR140W]

702. MLCL (1-16:1, 2-18:1, 4-16:1):PC (1-16:1, 2-16:1) acyltransferase, mitochondrial membrane (No1)
   monolysocardiolipin (1-16:1, 2-18:1, 4-16:1) + phosphatidylcholine (1-16:1, 2-16:1) + 8.2305e-06 holo_prot_Q06510 => cardiolipin (1-16:1, 2-18:1, 3-16:1, 4-16:1) + 1-acylglycerophosphocholine (16:1)  (mitochondrial membrane)
   Genes: TAZ1 [YPR140W]

703. MLCL (1-16:1, 2-18:1, 4-16:1):PC (1-16:1, 2-16:1) acyltransferase, mitochondrial membrane (reversible) (No1)
   cardiolipin (1-16:1, 2-18:1, 3-16:1, 4-16:1) + 1-acylglycerophosphocholine (16:1) + 8.2305e-06 holo_prot_Q06510 => monolysocardiolipin (1-16:1, 2-18:1, 4-16:1) + phosphatidylcholine (1-16:1, 2-16:1)  (mitochondrial membrane)
   Genes: TAZ1 [YPR140W]

704. MLCL (1-16:1, 2-18:1, 4-16:1):PC (1-18:0, 2-16:1) acyltransferase, mitochondrial membrane (No1)
   monolysocardiolipin (1-16:1, 2-18:1, 4-16:1) + phosphatidylcholine (1-18:0, 2-16:1) + 8.2305e-06 holo_prot_Q06510 => cardiolipin (1-16:1, 2-18:1, 3-16:1, 4-16:1) + 1-acylglycerophosphocholine (18:0)  (mitochondrial membrane)
   Genes: TAZ1 [YPR140W]

705. MLCL (1-16:1, 2-18:1, 4-16:1):PC (1-18:0, 2-16:1) acyltransferase, mitochondrial membrane (reversible) (No1)
   cardiolipin (1-16:1, 2-18:1, 3-16:1, 4-16:1) + 1-acylglycerophosphocholine (18:0) + 8.2305e-06 holo_prot_Q06510 => monolysocardiolipin (1-16:1, 2-18:1, 4-16:1) + phosphatidylcholine (1-18:0, 2-16:1)  (mitochondrial membrane)
   Genes: TAZ1 [YPR140W]

706. MLCL (1-16:1, 2-18:1, 4-16:1):PC (1-18:1, 2-16:1) acyltransferase, mitochondrial membrane (No1)
   monolysocardiolipin (1-16:1, 2-18:1, 4-16:1) + phosphatidylcholine (1-18:1, 2-16:1) + 8.2305e-06 holo_prot_Q06510 => cardiolipin (1-16:1, 2-18:1, 3-16:1, 4-16:1) + 1-acylglycerophosphocholine (18:1)  (mitochondrial membrane)
   Genes: TAZ1 [YPR140W]

707. MLCL (1-16:1, 2-18:1, 4-16:1):PC (1-18:1, 2-16:1) acyltransferase, mitochondrial membrane (reversible) (No1)
   cardiolipin (1-16:1, 2-18:1, 3-16:1, 4-16:1) + 1-acylglycerophosphocholine (18:1) + 8.2305e-06 holo_prot_Q06510 => monolysocardiolipin (1-16:1, 2-18:1, 4-16:1) + phosphatidylcholine (1-18:1, 2-16:1)  (mitochondrial membrane)
   Genes: TAZ1 [YPR140W]

708. MLCL (1-16:1, 2-18:1, 4-16:1):PC (1-16:0, 2-18:1) acyltransferase, mitochondrial membrane (No1)
   monolysocardiolipin (1-16:1, 2-18:1, 4-16:1) + phosphatidylcholine (1-16:0, 2-18:1) + 8.2305e-06 holo_prot_Q06510 => cardiolipin (1-16:1, 2-18:1, 3-18:1, 4-16:1) + 1-acylglycerophosphocholine (16:0)  (mitochondrial membrane)
   Genes: TAZ1 [YPR140W]

709. MLCL (2-18:1, 3-18:1, 4-16:1):PC (1-16:0, 2-16:1) acyltransferase, mitochondrial membrane (reversible) (No1)
   cardiolipin (1-16:1, 2-18:1, 3-18:1, 4-16:1) + 1-acylglycerophosphocholine (16:0) + 8.2305e-06 holo_prot_Q06510 => monolysocardiolipin (2-18:1, 3-18:1, 4-16:1) + phosphatidylcholine (1-16:0, 2-16:1)  (mitochondrial membrane)
   Genes: TAZ1 [YPR140W]

710. MLCL (2-18:1, 3-18:1, 4-16:1):PC (1-16:0, 2-16:1) acyltransferase, mitochondrial membrane (No1)
   monolysocardiolipin (2-18:1, 3-18:1, 4-16:1) + phosphatidylcholine (1-16:0, 2-16:1) + 8.2305e-06 holo_prot_Q06510 => cardiolipin (1-16:1, 2-18:1, 3-18:1, 4-16:1) + 1-acylglycerophosphocholine (16:0)  (mitochondrial membrane)
   Genes: TAZ1 [YPR140W]

711. MLCL (2-18:1, 3-18:1, 4-16:1):PC (1-16:1, 2-16:1) acyltransferase, mitochondrial membrane (reversible) (No1)
   cardiolipin (1-16:1, 2-18:1, 3-18:1, 4-16:1) + 1-acylglycerophosphocholine (16:1) + 8.2305e-06 holo_prot_Q06510 => monolysocardiolipin (2-18:1, 3-18:1, 4-16:1) + phosphatidylcholine (1-16:1, 2-16:1)  (mitochondrial membrane)
   Genes: TAZ1 [YPR140W]

712. MLCL (2-18:1, 3-18:1, 4-16:1):PC (1-16:1, 2-16:1) acyltransferase, mitochondrial membrane (No1)
   monolysocardiolipin (2-18:1, 3-18:1, 4-16:1) + phosphatidylcholine (1-16:1, 2-16:1) + 8.2305e-06 holo_prot_Q06510 => cardiolipin (1-16:1, 2-18:1, 3-18:1, 4-16:1) + 1-acylglycerophosphocholine (16:1)  (mitochondrial membrane)
   Genes: TAZ1 [YPR140W]

713. MLCL (2-18:1, 3-18:1, 4-16:1):PC (1-18:0, 2-16:1) acyltransferase, mitochondrial membrane (reversible) (No1)
   cardiolipin (1-16:1, 2-18:1, 3-18:1, 4-16:1) + 1-acylglycerophosphocholine (18:0) + 8.2305e-06 holo_prot_Q06510 => monolysocardiolipin (2-18:1, 3-18:1, 4-16:1) + phosphatidylcholine (1-18:0, 2-16:1)  (mitochondrial membrane)
   Genes: TAZ1 [YPR140W]